Organism: Chara braunii
Source: MapMan bin assignment (PLAZA 5.0)

Genes assigned to this bin (1):
- CBR_g37836

MapMan bin: Protein biosynthesis > organelle machinery > mitochondrial ribosome > large ribosomal subunit proteome > component mtRPL11
Identifier: 17.7.1.1.11
Parent bin: Protein biosynthesis > organelle machinery > mitochondrial ribosome > large ribosomal subunit proteome
